MapMan bin: Carbohydrate metabolism > galactose metabolism > D-galactokinase
Species: Helianthus annuus
Database: MapMan bin assignment (PLAZA 5.0)
Identifier: 3.7.1
Parent bin: Carbohydrate metabolism > galactose metabolism

Genes assigned to this bin (1):
- HanXRQChr05g0146131
